EMBL GEMs Mycobacterium wolinskyi ATCC 700010: Tyrosine metabolism
Organism: Mycobacterium wolinskyi ATCC 700010
3 reactions and 2 genes.
The model file names no subsystems; reactions are grouped by the subsystem or pathway that their identifiers have in BiGG, VMH, KEGG or MetaCyc, so a group may be only a fragment of its pathway.

1. 5 carboxymethyl 2 hydroxymuconate delta isomerase (5CM2HMUDI), EC 5.3.3.10
   5-Carboxymethyl-2-hydroxymuconate => 5-Carboxy-2-oxohept-3-enedioate  (cytosol)

2. 2-hydroxyhepta-2,4-diene-1,7-dioate isomerase (HHDDI)
   2-Hydroxyhepta-2-4-dienedioate <=> 2-Oxohept-3-ene-1,7-dioate  (cytosol)
   Genes: WP_067854079.1

3. 2-oxo-hept-3-ene-1,7-dioate hydratase (OHEDH), EC 4.2.1.-
   H2O + 2-Oxohept-3-ene-1,7-dioate => 2,4-Dihydroxyhept-2-enedioate  (cytosol)
   Genes: WP_085143400.1